Organism: Nocardia bhagyanarayanae. Proteins placed by automatic annotation (unreviewed entries).

Member: 5-amino-6-(D-ribitylamino)uracil--L-tyrosine 4-hydroxyphenyl transferase (EC 2.5.1.147); 7,8-didemethyl-8-hydroxy-5-deazariboflavin synthase (EC 4.3.1.32). Genes: FB390_2373 (A0A543FA81)
  5-amino-6-(D-ribitylamino)uracil + L-tyrosine + S-adenosyl-L-methionine = 5-amino-5-(4-hydroxybenzyl)-6-(D-ribitylimino)-5,6-dihydrouracil + 2-iminoacetate + 5'-deoxyadenosine + L-methionine + H(+) [RHEA:55200]
  5-amino-5-(4-hydroxybenzyl)-6-(D-ribitylimino)-5,6-dihydrouracil + S-adenosyl-L-methionine = 7,8-didemethyl-8-hydroxy-5-deazariboflavin + 5'-deoxyadenosine + L-methionine + NH4(+) + H(+) [RHEA:55204]

Pathway: coenzyme F0 biosynthesis (cofactor biosynthesis) in Nocardia bhagyanarayanae.
